Organism: [Brevibacterium] flavum. Proteins placed by automatic annotation (unreviewed entries).

Sub-pathway: 2-oxobutanoate from L-threonine
Step 1 of 1: threonine ammonia-lyase (EC 4.3.1.19). Genes: ilvA (YH66_10305, A0A0F6Z773)
  L-threonine = 2-oxobutanoate + NH4(+) [RHEA:22108]

Sub-pathway: L-isoleucine from 2-oxobutanoate
Step 1 of 4: acetolactate synthase (EC 2.2.1.6). Genes: ilvL (Q45396), livS (Q79F75), YH66_06795 (A0A0F6SR38), YH66_00970 (A0A0F6Z3Y7), YH66_06790 (A0A0F6Z509)
  2 pyruvate + H(+) = (2S)-2-acetolactate + CO2 [RHEA:25249]
Step 2 of 4: ketol-acid reductoisomerase (NADP(+)) (EC 1.1.1.86); ketol-acid reductoisomerase [NAD(P)(+)] (EC 1.1.1.383). Genes: ilvC (YH66_06800, A0A0F6Z5M6)
  (2R)-2,3-dihydroxy-3-methylbutanoate + NADP(+) = (2S)-2-acetolactate + NADPH + H(+) [RHEA:22068]
  (2R,3R)-2,3-dihydroxy-3-methylpentanoate + NADP(+) = (S)-2-ethyl-2-hydroxy-3-oxobutanoate + NADPH + H(+) [RHEA:13493]
Step 3 of 4: dihydroxy-acid dehydratase (EC 4.2.1.9). Genes: ilvD (YH66_06775, A0A0F6Z7I7)
  (2R)-2,3-dihydroxy-3-methylbutanoate = 3-methyl-2-oxobutanoate + H2O [RHEA:24809]
  (2R,3R)-2,3-dihydroxy-3-methylpentanoate = (S)-3-methyl-2-oxopentanoate + H2O [RHEA:27694]
Step 4 of 4: branched-chain-amino-acid transaminase (EC 2.6.1.42). Genes: YH66_10670 (A0A0F6Z6D7)
  L-isoleucine + 2-oxoglutarate = (S)-3-methyl-2-oxopentanoate + L-glutamate [RHEA:24801]
  L-valine + 2-oxoglutarate = 3-methyl-2-oxobutanoate + L-glutamate [RHEA:24813]
  L-leucine + 2-oxoglutarate = 4-methyl-2-oxopentanoate + L-glutamate [RHEA:18321]

Pathway: L-isoleucine biosynthesis (amino-acid biosynthesis) in [Brevibacterium] flavum.
